A KEGG organism pathway
Organism: Microcebus murinus (gray mouse lemur) (Eukaryotes > Animals > Mammals > Primates)
Genes are placed on KEGG's reference pathway by orthology. The organism may not use every step.

Genes:
  EIF2S1 (105880242): LOW QUALITY PROTEIN: eukaryotic translation initiation factor 2 subunit 1 [K03237]
  EIF2S2 (105865836): eukaryotic translation initiation factor 2 subunit 2 [K03238]
  EIF2B1 (105880863): translation initiation factor eIF-2B subunit alpha [K03239]
  EIF2B5 (105855776): translation initiation factor eIF-2B subunit epsilon [K03240]
  EIF2B3 (105877606): translation initiation factor eIF-2B subunit gamma [K03241]
  EIF2S3 (105882344): translation initiation factor 2 subunit 3 [K03242]
  EIF2B4 (105884409): translation initiation factor eIF-2B subunit delta [K03680]
  EIF2B2 (105858771): translation initiation factor eIF-2B subunit beta [K03754]
  HSPA9 (105862584): stress-70 protein, mitochondrial [K04043]
  HSPD1 (105877936): 60 kDa heat shock protein, mitochondrial [K04077; EC 5.6.1.7]
  HSP90AB1 (105859524): LOW QUALITY PROTEIN: heat shock protein HSP 90-beta [K04079]
  HSP90AA1 (105861065): heat shock protein HSP 90-alpha [K04079]
  ATF4 (105858535): cyclic AMP-dependent transcription factor ATF-4 [K04374]
  DDIT3 (105877984): DNA damage-inducible transcript 3 protein [K04452]
  105857120: tumor necrosis factor receptor superfamily member 10A/B [K04722]
  105857162: tumor necrosis factor receptor superfamily member 10A/B [K04722]
  105867538: tumor necrosis factor receptor superfamily member 10A/B [K04722]
  105872888: tumor necrosis factor receptor superfamily member 10A/B [K04722]
  105879846: tumor necrosis factor receptor superfamily member 10A/B [K04722]
  105856600: serine\/threonine-protein phosphatase PP1-gamma catalytic subunit [K06269; EC 3.1.3.16]
  PPP1CA (105867474): serine/threonine-protein phosphatase PP1-alpha catalytic subunit [K06269; EC 3.1.3.16]
  105868044: serine\/threonine-protein phosphatase PP1-gamma catalytic subunit B-like [K06269; EC 3.1.3.16]
  PPP1CC (105880930): LOW QUALITY PROTEIN: serine/threonine-protein phosphatase PP1-gamma catalytic subunit [K06269; EC 3.1.3.16]
  PPP1CB (105884438): serine/threonine-protein phosphatase PP1-beta catalytic subunit [K06269; EC 3.1.3.16]
  MTOR (105886039): serine/threonine-protein kinase mTOR isoform X1 [K07203; EC 2.7.11.1]
  RPTOR (105884979): LOW QUALITY PROTEIN: regulatory-associated protein of mTOR [K07204]
  CHAC1 (105872463): glutathione-specific gamma-glutamylcyclotransferase [K07232; EC 4.3.2.7]
  CHAC2 (105878413): glutathione-specific gamma-glutamylcyclotransferase [K07232; EC 4.3.2.7]
  MLST8 (105859640): target of rapamycin complex subunit LST8 isoform X1 [K08266]
  DDIT4 (105870168): DNA damage-inducible transcript 4 protein [K08270]
  GABARAPL1 (105866301): gamma-aminobutyric acid receptor-associated protein-like 1 [K08341]
  GABARAPL2 (105875460): gamma-aminobutyric acid receptor-associated protein-like 2 [K08341]
  GABARAP (105877898): gamma-aminobutyric acid receptor-associated protein [K08341]
  LONP1 (105869644): lon protease homolog, mitochondrial [K08675; EC 3.4.21.53]
  EIF2AK3 (105876638): eukaryotic translation initiation factor 2-alpha kinase 3 [K08860; EC 2.7.11.1]
  ATF5 (105865627): activating transcription factor 5 [K09044]
  HSPA5 (105875192): 78 kDa glucose-regulated protein [K09490; EC 5.6.1.10]
  PMAIP1 (105881696): phorbol-12-myristate-13-acetate-induced protein 1 [K10131]
  BBC3 (105869584): bcl-2-binding component 3 isoform X2 [K10132]
  TELO2 (105859557): telomere length regulation protein TEL2 homolog [K11137]
  PPP1R15A (105865590): protein phosphatase 1 regulatory subunit 15A [K14019]
  AU129_gt06 (26823967): tRNA Met [K14230]
  AKT1S1 (105865626): proline-rich AKT1 substrate 1 isoform X1 [K16184]
  EIF2AK1 (105868245): eukaryotic translation initiation factor 2-alpha kinase 1 isoform X1 [K16194; EC 2.7.11.1]
  EIF2AK2 (105884498): interferon-induced, double-stranded RNA-activated protein kinase isoform X1 [K16195; EC 2.7.11.1]
  EIF2AK4 (105872427): eIF-2-alpha kinase GCN2 isoform X1 [K16196; EC 2.7.11.1]
  PPP1R15B (105868384): protein phosphatase 1 regulatory subunit 15B [K17558]
  TRIB3 (105866091): tribbles homolog 3 [K19518]
  GRB10 (105855189): growth factor receptor-bound protein 10 isoform X1 [K20064]
  DEPTOR (105865324): DEP domain-containing mTOR-interacting protein isoform X1 [K20402]
  TTI1 (105865944): TELO2-interacting protein 1 homolog isoform X1 [K20403]
  FGF21 (105865679): fibroblast growth factor 21 [K22429]
  105864064: coiled-coil-helix-coiled-coil-helix domain-containing protein 2 [K22758]
  CHCHD10 (105877813): coiled-coil-helix-coiled-coil-helix domain-containing protein 10, mitochondrial [K22759]
  OMA1 (105882581): metalloendopeptidase OMA1, mitochondrial [K23010; EC 3.4.24.-]

Name of this pathway: Integrated stress response (ISR) signaling pathway - Microcebus murinus (gray mouse lemur)
KEGG pathway mmur04156
Class: Cellular Processes > Cell growth and death
